# Alanine, aspartate and glutamate metabolism - Streptomyces parvus
KEGG pathway spaz00250
Organism: Streptomyces parvus (Prokaryotes > Bacteria > Actinomycetota > Streptomyces)
The steps and any description are KEGG's general ones. This genome's genes are matched to them by orthology.
Only part of this genome's gene assignments is listed here.
Class: Metabolism > Amino acid metabolism

Reactions:
* 4-Aminobutanoate <=> Succinate semialdehyde. 4-Aminobutanoate + 2-Oxoglutarate <=> Succinate semialdehyde + L-Glutamate (R01648, EC 2.6.1.19). Catalysed by 4-aminobutyrate aminotransferase / (S)-3-amino-2-methylpropionate transaminase / 5-aminovalerate transaminase: gabT (ABXI76_08800).
* L-Glutamate <=> Ammonia + 2-Oxoglutarate. L-Glutamate + NAD+ + H2O <=> 2-Oxoglutarate + Ammonia + NADH + H+ (R00243, EC 1.4.1.2). Catalysed by glutamate dehydrogenase: ABXI76_23530.
* L-Glutamate <=> Ammonia + 2-Oxoglutarate. L-Glutamate + NADP+ + H2O <=> 2-Oxoglutarate + Ammonia + NADPH + H+ (R00248, EC 1.4.1.13, 1.4.1.4). Catalysed by glutamate dehydrogenase (NADP+): gdhA (ABXI76_12905); glutamate synthase (NADPH) large chain: gltB (ABXI76_28690).
* L-Glutamine + 2-Oxoglutarate => L-Glutamate. 2 L-Glutamate + NADP+ <=> L-Glutamine + 2-Oxoglutarate + NADPH + H+ (R00114, EC 1.4.1.13). Catalysed by glutamate synthase (NADPH) large chain: gltB.
* L-Glutamine => Ammonia + L-Glutamate. L-Glutamine + H2O <=> L-Glutamate + Ammonia (R00256, EC 3.5.1.2, 6.3.5.5). Catalysed by carbamoyl-phosphate synthase large subunit: carB (ABXI76_31560); carbamoyl-phosphate synthase small subunit: carA (ABXI76_31555); phosphoribosylformylglycinamidine synthase subunit PurQ / glutaminase: purQ (ABXI76_19335).
* L-Glutamine => Carbamoyl phosphate. 2 ATP + L-Glutamine + HCO3- + H2O <=> 2 ADP + Orthophosphate + L-Glutamate + Carbamoyl phosphate (R00575, EC 6.3.5.5). Catalysed by carbamoyl-phosphate synthase large subunit: carB; carbamoyl-phosphate synthase small subunit: carA.
* L-Glutamine => 5-Phosphoribosylamine. 5-Phosphoribosylamine + Diphosphate + L-Glutamate <=> L-Glutamine + 5-Phospho-alpha-D-ribose 1-diphosphate + H2O (R01072, EC 2.4.2.14). Catalysed by amidophosphoribosyltransferase: purF (ABXI76_19365).
* (S)-1-Pyrroline-5-carboxylate <=> L-Glutamate. (S)-1-Pyrroline-5-carboxylate + NAD+ + 2 H2O <=> L-Glutamate + NADH + H+ (R00707, EC 1.2.1.88). Catalysed by 1-pyrroline-5-carboxylate dehydrogenase: pruA (ABXI76_09605).
* (S)-1-Pyrroline-5-carboxylate <=> L-Glutamate. (S)-1-Pyrroline-5-carboxylate + NADP+ + 2 H2O <=> L-Glutamate + NADPH + H+ (R00708, EC 1.2.1.88). Catalysed by 1-pyrroline-5-carboxylate dehydrogenase: pruA.
* L-Alanine <=> Pyruvate. L-Alanine + 2-Oxoglutarate <=> Pyruvate + L-Glutamate (R00258, EC 2.6.1.2). Catalysed by alanine-synthesizing transaminase: ABXI76_29045.
* Pyruvate => L-Alanine. L-Alanine + NAD+ + H2O <=> Pyruvate + Ammonia + NADH + H+ (R00396, EC 1.4.1.1). Catalysed by alanine dehydrogenase: ald (ABXI76_30005).
* L-Aspartate <=> Oxaloacetate. L-Aspartate + 2-Oxoglutarate <=> Oxaloacetate + L-Glutamate (R00355, EC 2.6.1.1). Catalysed by aspartate aminotransferase: ABXI76_14195.
* L-Aspartate <=> L-Asparagine. ATP + L-Aspartate + L-Glutamine + H2O <=> AMP + Diphosphate + L-Asparagine + L-Glutamate (R00578, EC 6.3.5.4). Catalysed by asparagine synthase (glutamine-hydrolysing): ABXI76_16085.
* N6-(1,2-Dicarboxyethyl)-AMP => Fumarate. N6-(1,2-Dicarboxyethyl)-AMP <=> Fumarate + AMP (R01083, EC 4.3.2.2). Catalysed by adenylosuccinate lyase: purB (ABXI76_32570).
* N-(L-Arginino)succinate => Fumarate. N-(L-Arginino)succinate <=> Fumarate + L-Arginine (R01086, EC 4.3.2.1). Catalysed by argininosuccinate lyase: argH (ABXI76_31075).
